Pentose phosphate pathway in Pygoscelis adeliae

Class: Carbohydrate degradation. Proteins placed by automatic annotation (unreviewed entries).

Sub-pathway: D-ribose 5-phosphate from D-ribulose 5-phosphate (non-oxidative stage)
Step 1 of 1: ribose-5-phosphate isomerase (EC 5.3.1.6). Genes: AS28_04874 (A0A093P6R5)
  aldehydo-D-ribose 5-phosphate = D-ribulose 5-phosphate [RHEA:14657]

Sub-pathway: D-glyceraldehyde 3-phosphate and beta-D-fructose 6-phosphate from D-ribose 5-phosphate and D-xylulose 5-phosphate (non-oxidative stage)
Step 2 of 3: transaldolase (EC 2.2.1.2). Genes: AS28_10357 (A0A093QPX9)
  D-sedoheptulose 7-phosphate + D-glyceraldehyde 3-phosphate = D-erythrose 4-phosphate + beta-D-fructose 6-phosphate [RHEA:17053]

Sub-pathway: D-ribulose 5-phosphate from D-glucose 6-phosphate (oxidative stage)
Step 3 of 3: phosphogluconate dehydrogenase (NADP(+)-dependent, decarboxylating) (EC 1.1.1.44). Genes: AS28_08714 (A0A093NSZ2)
  6-phospho-D-gluconate + NADP(+) = D-ribulose 5-phosphate + CO2 + NADPH [RHEA:10116]
